Organism: Nocardioides albidus. Proteins placed by automatic annotation (unreviewed entries).

Member: diacylglycerol O-acyltransferase (EC 2.3.1.20). Genes: FHP29_20365 (A0A5C4VL61), FHP29_17550 (A0A5C4VP95), FHP29_12065 (A0A5C4VUV3), FHP29_12010 (A0A5C4VVP1), FHP29_06520 (A0A5C4W4Z9), FHP29_03890 (A0A5C4WD56)
  an acyl-CoA + a 1,2-diacyl-sn-glycerol = a triacyl-sn-glycerol + CoA [RHEA:10868]

Pathway: triacylglycerol biosynthesis (glycerolipid metabolism) in Nocardioides albidus.
